L-proline biosynthesis in Mannheimia bovis

Class: Amino-acid biosynthesis. Proteins placed by automatic annotation (unreviewed entries).

Sub-pathway: L-glutamate 5-semialdehyde from L-glutamate
Step 1 of 2: glutamate 5-kinase (EC 2.7.2.11). Genes: proB (ICJ55_08900, A0A7H1C1J7)
  L-glutamate + ATP = L-glutamyl 5-phosphate + ADP [RHEA:14877]
Step 2 of 2: glutamate-5-semialdehyde dehydrogenase (EC 1.2.1.41). Genes: proA (ICJ55_03385, A0A7H1C496)
  L-glutamate 5-semialdehyde + phosphate + NADP(+) = L-glutamyl 5-phosphate + NADPH + H(+) [RHEA:19541]

Sub-pathway: L-proline from L-glutamate 5-semialdehyde
Step 1 of 1: pyrroline-5-carboxylate reductase (EC 1.5.1.2). Genes: proC (ICJ55_00180, A0A7H1C2L4)
  L-proline + NAD(+) = (S)-1-pyrroline-5-carboxylate + NADH + 2 H(+) [RHEA:14105]
  L-proline + NADP(+) = (S)-1-pyrroline-5-carboxylate + NADPH + 2 H(+) [RHEA:14109]
